MapMan bin: Cell division > cell cycle organisation > metaphase to anaphase transition > Anaphase-Promoting Complex/Cyclosome (APC/C)-dependent ubiquitination > regulatory protein *(OSD1/UVI4)
Species: Solanum tuberosum
Database: MapMan bin assignment (Mercator4 v7, UniTato)
Identifier: 12.2.4.1.3
Parent bin: Cell division > cell cycle organisation > metaphase to anaphase transition > Anaphase-Promoting Complex/Cyclosome (APC/C)-dependent ubiquitination

Genes assigned to this bin (1):
- Soltu.DM.10G027010
